Lipoprotein biosynthesis (diacylglyceryl transfer) in Pseudidiomarina homiensis

Class: Protein modification. Proteins placed by automatic annotation (unreviewed entries).

Member: phosphatidylglycerol--prolipoprotein diacylglyceryl transferase (EC 2.5.1.145). Genes: lgt (CWI70_06150, A0A432Y5S1)
  L-cysteinyl-[prolipoprotein] + a 1,2-diacyl-sn-glycero-3-phospho-(1'-sn-glycerol) = an S-1,2-diacyl-sn-glyceryl-L-cysteinyl-[prolipoprotein] + sn-glycerol 1-phosphate + H(+) [RHEA:56712]
